L-proline degradation into L-glutamate in Bactrocera dorsalis

Class: Amino-acid degradation. Proteins placed by automatic annotation (unreviewed entries).

Sub-pathway: L-glutamate from L-proline
Step 2 of 2: L-glutamate gamma-semialdehyde dehydrogenase (EC 1.2.1.88). Genes: LOC105232585 (A0A034WMX1)
  L-glutamate 5-semialdehyde + NAD(+) + H2O = L-glutamate + NADH + 2 H(+) [RHEA:30235]
